Protein homeostasis > ubiquitin-proteasome system > N-degron pathways > Ac/N-degron pathway > Doa10 E3 ubiquitin ligase complex > E2 ubiquitin-conjugating component Ubc33/34
Trifolium pratense, MapMan bin assignment (PLAZA 5.0)

Identifier: 19.2.1.1.1.3
Parent bin: Protein homeostasis > ubiquitin-proteasome system > N-degron pathways > Ac/N-degron pathway > Doa10 E3 ubiquitin ligase complex

Genes assigned to this bin (1):
- TPR.G29473
